RNA biosynthesis > organelle machinery > RNA polymerase activities > plastid-encoded RNA polymerase (PEP) complex > regulatory co-factor components > component PRIN2
Davidia involucrata, MapMan bin assignment (PLAZA 5.0)

Identifier: 15.6.1.2.3.9
Parent bin: RNA biosynthesis > organelle machinery > RNA polymerase activities > plastid-encoded RNA polymerase (PEP) complex > regulatory co-factor components

Genes assigned to this bin (3):
- Dinv24898
- Dinv30997
- Dinv31106
